RNA biosynthesis > RNA polymerase II-dependent transcription > transcription co-activation > TFIId complex > component TAF15
Miscanthus sinensis, MapMan bin assignment (PLAZA 5.0)

Identifier: 15.3.4.2.10
Parent bin: RNA biosynthesis > RNA polymerase II-dependent transcription > transcription co-activation > TFIId complex

Genes assigned to this bin (2):
- Misin04G272400
- Misin03G257800
